Organism: Amborella trichopoda
Source: MapMan bin assignment (PLAZA 5.0)

Subgroup 1 (3):
ATR0100G003, ATR0431G001, ATR0736G216

Subgroup 2 (7):
ATR0332G104, ATR0559G028, ATR0559G371, ATR0762G045, ATR0998G003, ATR1127G180, ATR1154G029

MapMan bin: Cell cycle organisation > cell cycle control > cyclin-dependent regulation > cyclin-dependent protein kinase inhibitor activities
Identifier: 13.1.1.3
Parent bin: Cell cycle organisation > cell cycle control > cyclin-dependent regulation
Child terms with annotated genes: Cell cycle organisation > cell cycle control > cyclin-dependent regulation > cyclin-dependent protein kinase inhibitor activities > inhibitor (KRP/ICK) (3); Cell cycle organisation > cell cycle control > cyclin-dependent regulation > cyclin-dependent protein kinase inhibitor activities > inhibitor (SIM) (7)
